MapMan bin: External stimuli response > pathogen > effector-triggered immunity (ETI) network > regulatory protein (RAR1)
Species: Spirodela polyrhiza
Database: MapMan bin assignment (MapMan store resource 545)
Identifier: 26.9.2.5
Parent bin: External stimuli response > pathogen > effector-triggered immunity (ETI) network

Genes assigned to this bin (1):
- spipo1g0106400
